# Pantothenate and CoA biosynthesis - Mycovorax composti
KEGG pathway cbam00770
Organism: Mycovorax composti (Prokaryotes > Bacteria > Bacteroidota > Mycovorax)
Derived from the reference map by orthology, which does not show that the pathway is active here.
Only part of this genome's gene assignments is listed here.
Class: Metabolism > Metabolism of cofactors and vitamins

Pantothenate biosynthesis, valine/L-aspartate => pantothenate (module M00119, partly present):
(1) L-Valine <=> 3-Methyl-2-oxobutanoic acid. L-Valine + 2-Oxoglutarate <=> 3-Methyl-2-oxobutanoic acid + L-Glutamate (R01214, EC 2.6.1.42). Catalysed by branched-chain amino acid aminotransferase: ilvE_2 (PIECOFPK_02779).
(2) 3-Methyl-2-oxobutanoic acid => 2-Dehydropantoate. 5,10-Methylenetetrahydrofolate + 3-Methyl-2-oxobutanoic acid + H2O <=> Tetrahydrofolate + 2-Dehydropantoate (R01226, EC 2.1.2.11). Catalysed by 3-methyl-2-oxobutanoate hydroxymethyltransferase: panB (PIECOFPK_01608).
(3) 2-Dehydropantoate <=> (R)-Pantoate. Reaction R02472.
(4) New starting compound: L-Aspartate => beta-Alanine. L-Aspartate <=> beta-Alanine + CO2 (R00489, EC 4.1.1.11). Catalysed by aspartate 1-decarboxylase: panD (PIECOFPK_01959).
(5) (R)-Pantoate + beta-Alanine => Pantothenate. Reaction R02473.

Further reactions:
- Pantetheine 4'-phosphate <=> Dephospho-CoA. ATP + Pantetheine 4'-phosphate <=> Diphosphate + Dephospho-CoA (R03035, EC 2.7.7.3). Catalysed by pantetheine-phosphate adenylyltransferase: coaD (PIECOFPK_01644).
- Pantothenate => D-4'-Phosphopantothenate. ATP + Pantothenate <=> ADP + D-4'-Phosphopantothenate (R03018, EC 2.7.1.33). Catalysed by type III pantothenate kinase: coaX (PIECOFPK_00370).
- CoA + Apo-[acyl-carrier protein] => Acyl-carrier protein + Adenosine 3',5'-bisphosphate. CoA + Apo-[acyl-carrier protein] <=> Adenosine 3',5'-bisphosphate + Acyl-carrier protein (R01625, EC 2.7.8.7). Catalysed by holo-[acyl-carrier protein] synthase: acpS (PIECOFPK_00856).
- Pyruvate => (S)-2-Acetolactate. (S)-2-Acetolactate + CO2 <=> 2 Pyruvate (R00226, EC 2.2.1.6). Catalysed by acetolactate synthase I/II/III large subunit: ilvB (PIECOFPK_01221); acetolactate synthase I/III small subunit: ilvH (PIECOFPK_01220).
- (S)-2-Acetolactate => (R)-2,3-Dihydroxy-3-methylbutanoate. (R)-2,3-Dihydroxy-3-methylbutanoate + NADP+ <=> (S)-2-Acetolactate + NADPH + H+ (R04439, EC 1.1.1.86). Catalysed by ketol-acid reductoisomerase: ilvC (PIECOFPK_01218).
- (R)-2,3-Dihydroxy-3-methylbutanoate => 3-Methyl-2-oxobutanoic acid. (R)-2,3-Dihydroxy-3-methylbutanoate <=> 3-Methyl-2-oxobutanoic acid + H2O (R04441, EC 4.2.1.9). Catalysed by dihydroxy-acid dehydratase: ilvD (PIECOFPK_01223).
- Pantetheine => Pantetheine 4'-phosphate. ATP + Pantetheine <=> ADP + Pantetheine 4'-phosphate (R02971, EC 2.7.1.33). Catalysed by type III pantothenate kinase: coaX.
- N-((R)-Pantothenoyl)-L-cysteine => (R)-4'-Phosphopantothenoyl-L-cysteine. ATP + N-((R)-Pantothenoyl)-L-cysteine <=> ADP + (R)-4'-Phosphopantothenoyl-L-cysteine (R04391, EC 2.7.1.33). Catalysed by type III pantothenate kinase: coaX.

Modules complete in this genome:
- Valine/isoleucine biosynthesis, pyruvate => valine / 2-oxobutanoate => isoleucine (M00019)
